MapMan bin: Protein modification > phosphorylation > protein aspartate phosphatase superfamily > FCP phosphatase families
Species: Trochodendron aralioides
Database: MapMan bin assignment (PLAZA 5.0)
Identifier: 18.4.26.1
Parent bin: Protein modification > phosphorylation > protein aspartate phosphatase superfamily
Child terms with annotated genes: Protein modification > phosphorylation > protein aspartate phosphatase superfamily > FCP phosphatase families > subcluster B phosphatase (6); Protein modification > phosphorylation > protein aspartate phosphatase superfamily > FCP phosphatase families > subcluster D phosphatase (1); Protein modification > phosphorylation > protein aspartate phosphatase superfamily > FCP phosphatase families > subcluster E phosphatase (4); Protein modification > phosphorylation > protein aspartate phosphatase superfamily > FCP phosphatase families > subcluster G phosphatase (2); Protein modification > phosphorylation > protein aspartate phosphatase superfamily > FCP phosphatase families > subcluster H/CPL1-2 phosphatase (3); Protein modification > phosphorylation > protein aspartate phosphatase superfamily > FCP phosphatase families > subcluster H/CPL3-4 phosphatase (4); Protein modification > phosphorylation > protein aspartate phosphatase superfamily > FCP phosphatase families > subcluster I phosphatase (5); Protein modification > phosphorylation > protein aspartate phosphatase superfamily > FCP phosphatase families > subcluster J phosphatase (1)

Protein modification > phosphorylation > protein aspartate phosphatase superfamily > FCP phosphatase families > subcluster B phosphatase (6):
TAR374G1082, TAR622G1117, TAR624G1169, TAR626G0215, TAR629G0892, TAR633G0761

Protein modification > phosphorylation > protein aspartate phosphatase superfamily > FCP phosphatase families > subcluster D phosphatase (1):
- TAR627G0181

Protein modification > phosphorylation > protein aspartate phosphatase superfamily > FCP phosphatase families > subcluster E phosphatase (4):
TAR636G3459 TAR636G2849 TAR623G0105 TAR633G0423

Protein modification > phosphorylation > protein aspartate phosphatase superfamily > FCP phosphatase families > subcluster G phosphatase (2):
- TAR629G1690
- TAR629G0630

Protein modification > phosphorylation > protein aspartate phosphatase superfamily > FCP phosphatase families > subcluster H/CPL1-2 phosphatase (3):
- TAR623G1197
- TAR627G0551
- TAR633G2470

Protein modification > phosphorylation > protein aspartate phosphatase superfamily > FCP phosphatase families > subcluster H/CPL3-4 phosphatase (4):
- TAR371G0751
- TAR622G1309
- TAR626G1907
- TAR629G2844

Protein modification > phosphorylation > protein aspartate phosphatase superfamily > FCP phosphatase families > subcluster I phosphatase (5):
TAR371G0757, TAR369G1004, TAR629G0122, TAR369G0865, TAR369G0064

Protein modification > phosphorylation > protein aspartate phosphatase superfamily > FCP phosphatase families > subcluster J phosphatase (1):
- TAR376G0995
